Organism: Georgenia ruanii. Proteins placed by automatic annotation (unreviewed entries).

Other members. Genes: lspA (GB882_16670, A0A7J9V099)

Pathway: lipoprotein biosynthesis (signal peptide cleavage) (protein modification) in Georgenia ruanii.
